Protein modification > phosphorylation > TKL protein kinase superfamily > MLK protein kinase families > protein kinase (MLK-II)
Sorghum bicolor, MapMan bin assignment (PLAZA 5.0)

Identifier: 18.4.1.31.2
Parent bin: Protein modification > phosphorylation > TKL protein kinase superfamily > MLK protein kinase families

Genes assigned to this bin (1):
- LOC110430959 (E3 ubiquitin-protein ligase KEG)
